Organism: Methylocaldum marinum S8, genome GCF_003584645.1 (Gammaproteobacteria); 21 of 27 orthologous groups of one pathway present.

- FimT, Type IV pilus assembly protein FimT or FimU (COG4970): sS8_RS17140 (WP_119632864.1, 186 aa), sS8_RS22140 (WP_269461519.1, 155 aa)
- GspC, Type II secretion system/type IV pili GspC/PulC/PilP protein, contains PDZ domain (COG3031): sS8_RS22110 (WP_119631659.1, 222 aa)
- GspD, Type II/type III secretion systems/type IV pilus secretin GspD/PulD/PilQ/YscC/InvG/EscC/HrcC,GspD/ SctC family (COG1450): sS8_RS10955 (WP_170161037.1, 270 aa), sS8_RS22100 (WP_232020391.1, 755 aa)
- GspE, Type II secretion system/type IV pilus assembly ATPase GspE/PulE/PilB (COG2804): sS8_RS11025 (WP_119629689.1, 571 aa), sS8_RS22155 (WP_119631666.1, 586 aa)
- GspF, Type II secretion system/type IV pilus membrane platform protein GspF/PulF/PilC (COG1459): sS8_RS11030 (WP_119629690.1, 404 aa), sS8_RS22150 (WP_119631665.1, 405 aa)
- GspL, Type II secretion system/type IV pilus alignment protein GspL/PulL/PilM (COG4972): sS8_RS25735 (WP_119632259.1, 353 aa)
- GspM, Type II secretion system/type IV pilus alignment protein GspM/PulM/PilN (COG3166): sS8_RS22120 (WP_119632955.1, 368 aa), sS8_RS25740 (WP_119632260.1, 194 aa)
- GspO, Type II secretion system/type IV prepilin peptidase GspO/PulO/PilD (COG1989): sS8_RS02635 (WP_119628296.1, 155 aa), sS8_RS11035 (WP_269461508.1, 296 aa)
- GspO, Type II secretion system/type IV prepilin peptidase GspO/PulO/PilD (COG2165): sS8_RS22145 (WP_119631664.1, 144 aa)
- ComE, Type II secretion system/DNA uptake membrane channel ComE/HofQ (COG4796): sS8_RS25755 (WP_119632263.1, 744 aa)
- PilO, Type II secretion system/type IV pilus alignment protein PilO (COG3167): sS8_RS22115 (WP_269461518.1, 181 aa), sS8_RS25745 (WP_119632261.1, 215 aa)
- FimV, Type IV pilus assembly protein FimV (COG3170): sS8_RS27190 (WP_145986693.1, 993 aa)
- PilA, Type IV pilus major pilin PilA (COG4969): sS8_RS09260 (WP_119629399.1, 135 aa), sS8_RS29590 (WP_179952378.1, 157 aa)
- PilE, Type IV pilus minor pilin/pseudopilin PilE (COG4968): sS8_RS17115 (WP_119630747.1, 157 aa)
- PilF, Type IV pilus assembly pilotin PilF, contains TPR repeats (COG3063): sS8_RS01715 (WP_119628146.1, 798 aa), sS8_RS09420 (WP_145986473.1, 275 aa), sS8_RS11265 (WP_119629726.1, 918 aa), sS8_RS15570 (WP_119630409.1, 256 aa), sS8_RS19435 (WP_119631212.1, 930 aa), sS8_RS23995 (WP_170161238.1, 241 aa)
- PilJ, PilJ domain of type IV pilus chemoreceptor PilJ (COG6004): sS8_RS06460 (WP_119628924.1, 920 aa)
- PilT, Type IV pilus retraction ATPase PilT/PilU (COG2805): sS8_RS01445 (WP_119628096.1, 344 aa)
- PilV, Type IV pilus minor pilin/pseudopilin PilV (COG4967): sS8_RS17135 (WP_119630753.1, 141 aa)
- PilW, Type IV pilus minor pilin/pseudopilin PilW (COG4966): sS8_RS17130 (WP_197716794.1, 361 aa)
- PilX, Type IV pilus assembly protein PilX (COG4726): sS8_RS17125 (WP_119630751.1, 200 aa)
- PilY1, Type IV pilus tip-associated adhesin PilY1 (COG3419): sS8_RS17120 (WP_119630749.1, 1225 aa)
Not found in this genome: EpsS (COG6003), GspN (COG6001), GspS (COG6002), PulJ (COG4795), PilX2 (COG6006), PilY2 (COG6005)

Pathway or system: Type II secretion/Type IV pili.
